Porphyrin metabolism - Halarchaeum sp. CBA1220
KEGG pathway halr00860
Organism: Halarchaeum sp. CBA1220 (Prokaryotes > Archaea > Methanobacteriota > Halarchaeum)
Derived from the reference map by orthology, which does not show that the pathway is active here.
Class: Metabolism > Metabolism of cofactors and vitamins

Heme biosynthesis, archaea, siroheme => heme (module M00847, complete in this genome):
(1) Siroheme => 12,18-Didecarboxysiroheme. Siroheme <=> 12,18-Didecarboxysiroheme + 2 CO2 (R12000, EC 4.1.1.111). Catalysed by siroheme decarboxylase: EFA46_001200, EFA46_002040.
(2) 12,18-Didecarboxysiroheme <=> Fe-coproporphyrin III (R12001). Catalysed by Fe-coproporphyrin III synthase: EFA46_013830.
(3) Fe-coproporphyrin III => Heme. Fe-coproporphyrin III + 2 S-Adenosyl-L-methionine <=> Heme + 2 CO2 + 2 5'-Deoxyadenosine + 2 L-Methionine (R12002, EC 1.3.98.6). Catalysed by AdoMet-dependent heme synthase: EFA46_013565. Alternatively: Fe-coproporphyrin III + 2 Hydrogen peroxide <=> Heme + 2 CO2 + 4 H2O (R11522, EC 1.3.98.5). Catalysed by hydrogen peroxide-dependent heme synthase: EFA46_002595.

Siroheme biosynthesis, glutamyl-tRNA => siroheme (module M00846, partly present):
(1) L-Glutamyl-tRNA(Glu) => (S)-4-Amino-5-oxopentanoate. L-Glutamyl-tRNA(Glu) + NADPH + H+ <=> (S)-4-Amino-5-oxopentanoate + tRNA(Glu) + NADP+ (R04109, EC 1.2.1.70). Catalysed by glutamyl-tRNA reductase: EFA46_001190.
(2) (S)-4-Amino-5-oxopentanoate => 5-Aminolevulinate. 5-Aminolevulinate <=> (S)-4-Amino-5-oxopentanoate (R02272, EC 5.4.3.8). Catalysed by glutamate-1-semialdehyde 2,1-aminomutase: EFA46_004445.
(3) 5-Aminolevulinate => Porphobilinogen. 2 5-Aminolevulinate <=> Porphobilinogen + 2 H2O (R00036, EC 4.2.1.24). Catalysed by porphobilinogen synthase: hemB (EFA46_004460).
(4) Porphobilinogen => Hydroxymethylbilane. 4 Porphobilinogen + H2O <=> Hydroxymethylbilane + 4 Ammonia (R00084, EC 2.5.1.61). Catalysed by hydroxymethylbilane synthase: hemC (EFA46_004440).
(5) Hydroxymethylbilane => Uroporphyrinogen III. Hydroxymethylbilane <=> Uroporphyrinogen III + H2O (R03165, EC 4.2.1.75). Catalysed by uroporphyrinogen-III synthase: EFA46_004430.
(6) Uroporphyrinogen III => Precorrin 2. 2 S-Adenosyl-L-methionine + Uroporphyrinogen III <=> 2 S-Adenosyl-L-homocysteine + Precorrin 2 (R03194, EC 2.1.1.107). Catalysed by uroporphyrin-III C-methyltransferase: cobA (EFA46_004435).
(7) Precorrin 2 => Sirohydrochlorin. Precorrin 2 + NAD+ <=> Sirohydrochlorin + NADH + H+ (R03947, EC 1.3.1.76). Catalysed by precorrin-2 dehydrogenase: EFA46_001195.
(8) Sirohydrochlorin => Siroheme. Reaction R02864. No gene is listed for this step.

Cobalamin biosynthesis, cobyrinate a,c-diamide => cobalamin (module M00122, partly present):
(1) Cob(II)yrinate a,c diamide => Adenosyl cobyrinate a,c diamide. 2 ATP + 2 Cob(II)yrinate a,c diamide + [Reduced NADPH---hemoprotein reductase] <=> 2 Triphosphate + 2 Adenosyl cobyrinate a,c diamide + [Oxidized NADPH---hemoprotein reductase] (R12184, EC 2.5.1.17). Catalysed by cob(I)alamin adenosyltransferase: EFA46_000725; cob(I)alamin adenosyltransferase: EFA46_013430.
(2) Adenosyl cobyrinate a,c diamide => Adenosyl cobyrinate hexaamide. Adenosyl cobyrinate a,c diamide + 4 L-Glutamine + 4 ATP + 4 H2O <=> Adenosyl cobyrinate hexaamide + 4 L-Glutamate + 4 Orthophosphate + 4 ADP (R05225, EC 6.3.5.10). Catalysed by adenosylcobyric acid synthase: EFA46_013425.
(3) Adenosyl cobyrinate hexaamide => Adenosyl cobinamide. ATP + Adenosyl cobyrinate hexaamide + (R)-1-Aminopropan-2-ol <=> ADP + Orthophosphate + Adenosyl cobinamide (R07302, EC 6.3.1.10). Catalysed by adenosylcobinamide-phosphate synthase: cobD (EFA46_013465).
(4) Adenosyl cobinamide => Adenosyl cobinamide phosphate. Reaction R05221 or R06558. No gene is listed for this step.
Alternative to steps 3-4: Adenosyl cobyrinate hexaamide => Adenosyl cobinamide phosphate. Adenosyl cobyrinate hexaamide + D-1-Aminopropan-2-ol O-phosphate + ATP <=> Adenosyl cobinamide phosphate + ADP + Orthophosphate (R06529, EC 6.3.1.10). Catalysed by adenosylcobinamide-phosphate synthase: cobD.
(5) Adenosyl cobinamide phosphate => Adenosine-GDP-cobinamide. Adenosyl cobinamide phosphate + GTP <=> Adenosine-GDP-cobinamide + Diphosphate (R05222, EC 2.7.7.62). Catalysed by adenosylcobinamide-phosphate guanylyltransferase: EFA46_013455.
(6) New starting compound: Dimethylbenzimidazole => N1-(5-Phospho-alpha-D-ribosyl)-5,6-dimethylbenzimidazole. Reaction R04148. No gene is listed for this step.
(7) N1-(5-Phospho-alpha-D-ribosyl)-5,6-dimethylbenzimidazole => alpha-Ribazole. Reaction R04594. No gene is listed for this step.
(8) Adenosine-GDP-cobinamide + alpha-Ribazole => Cobamide coenzyme. Cobamide coenzyme + GMP <=> Adenosine-GDP-cobinamide + alpha-Ribazole (R05223, EC 2.7.8.26). Catalysed by adenosylcobinamide-GDP ribazoletransferase: cobS (EFA46_013460).

Further reactions:
Sirohydrochlorin => Cobalt-sirohydrochlorin. Sirohydrochlorin + Cobalt ion <=> Cobalt-sirohydrochlorin + 2 H+ (R05807, EC 4.99.1.3). Catalysed by sirohydrochlorin cobaltochelatase: EFA46_009225.
Cobyrinate => Cob(II)yrinate a,c diamide. Cobyrinate + 2 L-Glutamine + 2 ATP + 2 H2O <=> Cob(II)yrinate a,c diamide + 2 L-Glutamate + 2 ADP + 2 Orthophosphate (R05815, EC 6.3.5.11). Catalysed by cobyrinic acid a,c-diamide synthase: EFA46_013435.
Hydrogenobyrinate => Hydrogenobyrinate a,c diamide. Hydrogenobyrinate + 2 L-Glutamine + 2 ATP + 2 H2O <=> Hydrogenobyrinate a,c diamide + 2 Orthophosphate + 2 L-Glutamate + 2 ADP (R05224, EC 6.3.5.9). Catalysed by cobyrinic acid a,c-diamide synthase: EFA46_013435.
L-Glutamate => L-Glutamyl-tRNA(Glu). tRNA(Glu) + L-Glutamate + ATP <=> L-Glutamyl-tRNA(Glu) + Diphosphate + AMP (R05578, EC 6.1.1.17). Catalysed by glutamyl-tRNA synthetase: EFA46_008405.
Cob(I)yrinate a,c diamide => Adenosyl cobyrinate a,c diamide. Cob(I)yrinate a,c diamide + ATP <=> Adenosyl cobyrinate a,c diamide + Triphosphate (R05220, EC 2.5.1.17). Catalysed by cob(I)alamin adenosyltransferase: EFA46_000725; cob(I)alamin adenosyltransferase: EFA46_013430.
Fe2+ => Fe3+. Oxygen + 4 Fe2+ + 4 H+ <=> 4 Fe3+ + 2 H2O (R00078, EC 1.16.3.1). Catalysed by bacterioferritin: EFA46_000085; multicopper oxidase: EFA46_014695.
Heme => Heme O. Heme + H2O + trans,trans-Farnesyl diphosphate <=> Heme O + Diphosphate (R07411, EC 2.5.1.141). Catalysed by heme o synthase: EFA46_006885.
Heme O => Heme A. Heme O + H2O + 2 Acceptor <=> Heme A + 2 Reduced acceptor (R07412, EC 1.17.99.9). Catalysed by heme a synthase: EFA46_012125.
Adenosyl cobinamide => Adenosyl cobyrinate hexaamide. Adenosyl cobyrinate hexaamide + (R)-1-Aminopropan-2-ol <=> Adenosyl cobinamide + H2O (R05226, EC 3.5.1.90). Catalysed by adenosylcobinamide hydrolase: EFA46_013440.
Cob(I)alamin => Cobamide coenzyme. ATP + Cob(I)alamin <=> Triphosphate + Cobamide coenzyme (R01492, EC 2.5.1.17). Catalysed by cob(I)alamin adenosyltransferase: EFA46_000725; cob(I)alamin adenosyltransferase: EFA46_013430.
L-Threonine O-3-phosphate => D-1-Aminopropan-2-ol O-phosphate. L-Threonine O-3-phosphate <=> D-1-Aminopropan-2-ol O-phosphate + CO2 (R06530, EC 4.1.1.81). Catalysed by threonine-phosphate decarboxylase: EFA46_013445.
Cobinamide => Adenosyl cobinamide. ATP + Cobinamide <=> Triphosphate + Adenosyl cobinamide (R07268, EC 2.5.1.17). Catalysed by cob(I)alamin adenosyltransferase: EFA46_000725; cob(I)alamin adenosyltransferase: EFA46_013430.

Modules complete in this genome:
Heme biosynthesis, archaea, siroheme => heme (M00847)
